Pentose and glucuronate interconversions - Paraoerskovia sediminicola
KEGG pathway psek00040
Organism: Paraoerskovia sediminicola (Prokaryotes > Bacteria > Actinomycetota > Paraoerskovia)
The steps and any description are KEGG's general ones. This genome's genes are matched to them by orthology.
Class: Metabolism > Carbohydrate metabolism

## Glucuronate degradation, glucuronate => pyruvate + glyceraldehyde-3P (module M00061, complete in this genome)
(1) D-Glucuronate <=> D-Fructuronate (R01482, EC 5.3.1.12). Catalysed by glucuronate isomerase: uxaC (GCM125_07160), GCM125_16250.
(2) D-Fructuronate <=> D-Mannonate. D-Mannonate + NAD+ <=> D-Fructuronate + NADH + H+ (R02454, EC 1.1.1.57). Catalysed by fructuronate reductase: GCM125_07130, uxuB (GCM125_16270).
(3) D-Mannonate <=> 2-Dehydro-3-deoxy-D-gluconate. D-Mannonate <=> 2-Dehydro-3-deoxy-D-gluconate + H2O (R05606, EC 4.2.1.8). Catalysed by mannonate dehydratase: GCM125_11020, GCM125_16310.
(4) 2-Dehydro-3-deoxy-D-gluconate <=> 2-Dehydro-3-deoxy-6-phospho-D-gluconate. ATP + 2-Dehydro-3-deoxy-D-gluconate <=> ADP + 2-Dehydro-3-deoxy-6-phospho-D-gluconate (R01541, EC 2.7.1.45). Catalysed by 2-dehydro-3-deoxygluconokinase: GCM125_02850, GCM125_12600.
(5) 2-Dehydro-3-deoxy-6-phospho-D-gluconate <=> Pyruvate + D-Glyceraldehyde 3-phosphate. 2-Dehydro-3-deoxy-6-phospho-D-gluconate <=> D-Glyceraldehyde 3-phosphate + Pyruvate (R05605, EC 4.1.2.14). Catalysed by 2-dehydro-3-deoxyphosphogluconate aldolase / (4S)-4-hydroxy-2-oxoglutarate aldolase: eda (GCM125_02860), GCM125_12560.

## Further reactions
UDP-glucose <=> UDP-glucuronate. UDP-glucose + H2O + 2 NAD+ <=> UDP-glucuronate + 2 NADH + 2 H+ (R00286, EC 1.1.1.22). Catalysed by UDPglucose 6-dehydrogenase: GCM125_20180.
beta-D-Glucuronoside => D-Glucuronate. H2O + beta-D-Glucuronoside <=> D-Glucuronate + Alcohol (R01478, EC 3.2.1.31). Catalysed by beta-glucuronidase: uidA (GCM125_16290).
D-Xylulose <=> D-Xylulose 5-phosphate. ATP + D-Xylulose <=> ADP + D-Xylulose 5-phosphate (R01639, EC 2.7.1.17). Catalysed by xylulokinase: GCM125_06420, GCM125_06430.
D-Glucose 1-phosphate => UDP-glucose. UTP + D-Glucose 1-phosphate <=> Diphosphate + UDP-glucose (R00289, EC 2.7.7.9). Catalysed by UTP--glucose-1-phosphate uridylyltransferase: GCM125_29110.
D-Galacturonate <=> D-Tagaturonate (R01983, EC 5.3.1.12). Catalysed by glucuronate isomerase: uxaC, GCM125_16250.
L-Xylulose <=> L-Xylulose 1-phosphate. ATP + L-Xylulose <=> ADP + L-Xylulose 1-phosphate (R01902, EC 2.7.1.5). Catalysed by rhamnulokinase: GCM125_06660.
L-Xylulose 1-phosphate <=> Glycerone phosphate + Glycolaldehyde (R01785, EC 4.1.2.19). Catalysed by rhamnulose-1-phosphate aldolase: araD (GCM125_06650).
L-Xylulose <=> L-Lyxose (R01906, EC 5.3.1.-). Catalysed by L-rhamnose isomerase / sugar isomerase: GCM125_06680.
D-Xylose <=> D-Xylulose (R01432, EC 5.3.1.5). Catalysed by xylose isomerase: xylA (GCM125_06440).
Xylitol => D-Xylose. Xylitol + Oxygen <=> D-Xylose + Hydrogen peroxide (R07152, EC 1.1.3.41). Catalysed by alditol oxidase: GCM125_15300.
5-Dehydro-4-deoxy-D-glucuronate <=> (4S)-4,6-Dihydroxy-2,5-dioxohexanoate (R04383, EC 5.3.1.17). Catalysed by 4-deoxy-L-threo-5-hexosulose-uronate ketol-isomerase: kduI (GCM125_13070).
2-Dehydro-3-deoxy-D-gluconate <=> (4S)-4,6-Dihydroxy-2,5-dioxohexanoate. 2-Dehydro-3-deoxy-D-gluconate + NAD+ <=> (4S)-4,6-Dihydroxy-2,5-dioxohexanoate + NADH + H+ (R01542, EC 1.1.1.127). Catalysed by 2-dehydro-3-deoxy-D-gluconate 5-dehydrogenase: GCM125_09600, kduD (GCM125_13060).
D-Ribulose 5-phosphate <=> D-Xylulose 5-phosphate (R01529, EC 5.1.3.1). Catalysed by ribulose-phosphate 3-epimerase: rpe (GCM125_29550).
L-Arabinose <=> L-Ribulose (R01761, EC 5.3.1.4). Catalysed by L-arabinose isomerase: GCM125_06170.
L-Ribulose 5-phosphate <=> D-Xylulose 5-phosphate (R05850, EC 5.1.3.4). Catalysed by L-ribulose-5-phosphate 4-epimerase: GCM125_06180.

## Compounds on the reference map, across all species
Pyruvate; 2-Oxoglutarate; UDP-glucose; D-Glucose 1-phosphate; Glycerone phosphate; Glycerol; UDP-glucuronate; D-Xylose; D-Glucuronate; D-Ribulose 5-phosphate; 2-Dehydro-3-deoxy-D-gluconate; D-Arabinose; D-Xylulose 5-phosphate; L-Arabinose; Glycolaldehyde; D-Ribulose; D-Xylulose; L-Xylulose; D-Galacturonate; Xylitol; 2,5-Dioxopentanoate; Pectate; Ribitol; D-Lyxose; D-Xylonate; L-Ribulose; D-Mannonate; L-Arabitol; D-Tagaturonate; 3-Dehydro-L-gulonate; Pectin; CDP-ribitol; L-Gulonate; D-Altronate; D-Fructuronate; D-Ribitol 5-phosphate; L-Ribulose 5-phosphate; L-Lyxose; D-Arabitol; D-Xylonolactone; Digalacturonate; L-Glyceraldehyde; D-Xylono-1,4-lactone; beta-D-Glucuronoside; L-Xylulose 5-phosphate; 2-Dehydro-3-deoxy-D-xylonate; 5-Dehydro-4-deoxy-D-glucuronate; (4S)-4,6-Dihydroxy-2,5-dioxohexanoate; (4R,5S)-4,5,6-Trihydroxy-2,3-dioxohexanoate; D-Glucuronate 1-phosphate; L-Xylonate; L-Lyxonate; 4-(4-Deoxy-alpha-D-gluc-4-enuronosyl)-D-galacturonate; L-Xylulose 1-phosphate; 3-Dehydro-L-gulonate 6-phosphate; L-Galactonate; 2-Dehydro-3-deoxy-L-galactonate; D-Ribulose 1-phosphate; 4-Deoxy-L-threo-hex-4-enopyranuronate

## Modules complete in this genome
Glucuronate degradation, glucuronate => pyruvate + glyceraldehyde-3P (M00061)

## Related pathways
Glycolysis / Gluconeogenesis; Citrate cycle (TCA cycle); Pentose phosphate pathway; Galactose metabolism; Ascorbate and aldarate metabolism; Starch and sucrose metabolism; Amino sugar and nucleotide sugar metabolism; Glycerolipid metabolism; Inositol phosphate metabolism; Riboflavin metabolism
